# IL3
Organism: Homo sapiens
Evidence: text mining, prediction, high-throughput screens or automatic expansion of pathway diagrams; not curated as such by hand
Identifier: P08700
Protein name: Interleukin-3

Text-mined or predicted regulation:
1. STAT5A (Signal transducer and activator of transcription 5A) induces transcription of IL3 [ExTRI; PMID 10064602, 12574125, 14627821, 15358227, 24367002]
2. CEBPZ (CCAAT/enhancer-binding protein zeta) induces transcription of IL3 [ExTRI; PMID 8662845]
3. FOXC2 (Forkhead box protein C2) induces transcription of IL3 [ExTRI; PMID 8474441]
4. HR (Lysine-specific demethylase hairless) induces transcription of IL3 [ExTRI; PMID 12574125]
5. KCNIP3 (Calsenilin) induces transcription of IL3 [ExTRI; PMID 11331593]
6. MYC (Myc proto-oncogene protein) induces transcription of IL3 [ExTRI; PMID 9294616]
7. NFKB1 complex induces transcription of IL3 [ExTRI; PMID 11495725]
8. NFKB1+NFKB2 complex induces transcription of IL3 [ExTRI; PMID 11495725]
9. NFKB1+REL complex induces transcription of IL3 [ExTRI; PMID 11495725]
10. NFKB1+RELA complex induces transcription of IL3 [ExTRI; PMID 11495725]
11. NFKB1+RELB complex induces transcription of IL3 [ExTRI; PMID 11495725]
12. NFKB2 complex induces transcription of IL3 [ExTRI; PMID 11495725]
13. NFKB2+REL complex induces transcription of IL3 [ExTRI; PMID 11495725]
14. NFKB2+RELA complex induces transcription of IL3 [ExTRI; PMID 11495725]
15. NFKB2+RELB complex induces transcription of IL3 [ExTRI; PMID 11495725]
16. PITX2 (Pituitary homeobox 2) induces transcription of IL3 [ExTRI; PMID 23226269]
17. REL complex induces transcription of IL3 [ExTRI; PMID 11495725]
18. REL (Proto-oncogene c-Rel) induces transcription of IL3 [GEREDB; PMID 8622948]
19. RELA complex induces transcription of IL3 [ExTRI; PMID 11495725]
20. RELA+RELB complex induces transcription of IL3 [ExTRI; PMID 11495725]
21. RELB complex induces transcription of IL3 [ExTRI; PMID 11495725]
22. REL+RELA complex induces transcription of IL3 [ExTRI; PMID 11495725]
23. REL+RELB complex induces transcription of IL3 [ExTRI; PMID 11495725]
24. SMARCA5 (SWI/SNF-related matrix-associated actin-dependent regulator of chromatin subfamily A member 5) induces transcription of IL3 [ExTRI, GEREDB; PMID 20471682]
25. ZNF91 (Zinc finger protein 91) induces transcription of IL3 [ExTRI; PMID 8035792]
26. Transcription factors without a cited paper, each regulates transcription of IL3: SPI1, USF1, USF2 [RegNetwork, TRED, DoRothEA confidence D]